Organism: Pongo abelii. Proteins placed by automatic annotation (unreviewed entries).

Sub-pathway: glutaryl-CoA from L-lysine
Step 1 of 6: saccharopine dehydrogenase (NAD(+), L-glutamate-forming) (EC 1.5.1.9); saccharopine dehydrogenase (NADP(+), L-lysine-forming) (EC 1.5.1.8). Genes: AASS (A0A2J8UP75)
  L-saccharopine + NAD(+) + H2O = (S)-2-amino-6-oxohexanoate + L-glutamate + NADH + H(+) [RHEA:24520]
  L-saccharopine + NADP(+) + H2O = L-lysine + 2-oxoglutarate + NADPH + H(+) [RHEA:19373]
Step 6 of 6: dihydrolipoyllysine-residue succinyltransferase (EC 2.3.1.61). Genes: DLST (H2NLS9)
  N(6)-[(R)-dihydrolipoyl]-L-lysyl-[protein] + succinyl-CoA = N(6)-[(R)-S(8)-succinyldihydrolipoyl]-L-lysyl-[protein] + CoA [RHEA:15213]

Pathway: L-lysine degradation via saccharopine pathway (amino-acid degradation) in Pongo abelii.
